AGORA2 Fournierella massiliensis DSM 100451: Glycolysis/gluconeogenesis
Organism: Fournierella massiliensis DSM 100451
29 reactions and 22 genes.

- H2O + Salicin 6-phosphate → 2-(Hydroxymethyl)phenol + D-Glucose 6-phosphate in the cytosol. 6-phospho-beta-glucosidase (EC 3.2.1.86), no gene assigned. MetaNetX MNXR68225.
- D-Glucose 6-phosphate ⇌ D-Fructose 6-phosphate in the cytosol. Glucose-6-Phosphate Isomerase (EC 5.3.1.9), encoded by BN3267_RS17675. MetaNetX MNXR102535.
- beta-D-glucose 6-phosphate ⇌ D-Fructose 6-phosphate in the cytosol. beta-D-Glucose 6-phosphate ketol-isomerase (EC 5.3.1.9), encoded by BN3267_RS17675. MetaNetX MNXR82946.
- ATP + D-Fructose 6-phosphate → ADP + D-Fructose 1,6-bisphosphate + H+ in the cytosol. Phosphofructokinase (EC 2.7.1.11), encoded by BN3267_RS02450 or BN3267_RS05390. MetaNetX MNXR102507.
- D-Fructose 1,6-bisphosphate ⇌ Dihydroxyacetone phosphate + Glyceraldehyde 3-phosphate in the cytosol. Fructose-Bisphosphate Aldolase (EC 4.1.2.13), encoded by BN3267_RS06790. Rhea 14732; KEGG R01068; MetaNetX MNXR99459.
- Dihydroxyacetone phosphate ⇌ Glyceraldehyde 3-phosphate in the cytosol. Triose-Phosphate Isomerase (EC 5.3.1.1), encoded by BN3267_RS08450. KEGG R01015; MetaNetX MNXR104918.
- Glyceraldehyde 3-phosphate + NAD+ + phosphate ⇌ 3-Phospho-D-glyceroyl phosphate + H+ + NADH in the cytosol. Glyceraldehyde-3-Phosphate Dehydrogenase (EC 1.2.1.12, 1.2.1.59), encoded by BN3267_RS03250. Rhea 10303; KEGG R01061; MetaNetX MNXR100040.
- 3-Phospho-D-glycerate + ATP ⇌ 3-Phospho-D-glyceroyl phosphate + ADP in the cytosol. Phosphoglycerate Kinase (EC 2.7.2.3), encoded by BN3267_RS08455. Rhea 14804; KEGG R01512; MetaNetX MNXR102538.
- D-Fructose 1,6-bisphosphate + H2O → D-Fructose 6-phosphate + phosphate in the cytosol. Fructose-Bisphosphatase (EC 3.1.3.11), encoded by BN3267_RS15950. MetaNetX MNXR99465.
- D-Glucose 1-phosphate ⇌ D-Glucose 6-phosphate in the cytosol. Phosphoglucomutase (EC 5.4.2.2, 5.4.2.5, 5.4.2.8), no gene assigned. KEGG R08639; MetaNetX MNXR102548.
- Ethanol + NAD+ ⇌ Acetaldehyde + H+ + NADH in the cytosol. alcohol dehydrogenase (ethanol) (EC 1.1.1.1, 1.1.1.71), encoded by BN3267_RS10175 or BN3267_RS10290 or BN3267_RS09840. Rhea 25293; KEGG R00754; MetaNetX MNXR95725.
- Acetaldehyde + H2O + NAD+ → Acetate + 2 H+ + NADH in the cytosol. Aldehyde Dehydrogenase (Acetaldehyde, NAD) (EC 1.2.1.3, 1.2.1.5), encoded by BN3267_RS01705. Rhea 25297; KEGG R00710; MetaNetX MNXR95749.
- D-Glycerate 2-phosphate ⇌ H2O + Phosphoenolpyruvate in the cytosol. Enolase (EC 4.2.1.11), no gene assigned. Rhea 10167; KEGG R00658; MetaNetX MNXR97932.
- ADP + H+ + Phosphoenolpyruvate → ATP + Pyruvate in the cytosol. Pyruvate Kinase (EC 2.7.1.40), encoded by BN3267_RS16400. Rhea 18160; KEGG R00200; MetaNetX MNXR103371.
- L-lactate + NAD+ ⇌ H+ + NADH + Pyruvate in the cytosol. L-Lactate Dehydrogenase (EC 1.1.1.27), encoded by BN3267_RS05035 or BN3267_RS05175. Rhea 23447; KEGG R00703; MetaNetX MNXR101040.
- ATP + phosphate + Pyruvate → AMP + H+ + Phosphoenolpyruvate + Diphosphate in the cytosol. Pyruvate,phosphate dikinase. (EC 2.7.9.1), encoded by BN3267_RS04205. MetaNetX MNXR4389.
- GDP + H+ + Phosphoenolpyruvate → GTP + Pyruvate in the cytosol. GTP:Pyruvate O2-Phosphotransferase (EC 2.7.1.40), encoded by BN3267_RS16400. MetaNetX MNXR73657.
- CDP + H+ + Phosphoenolpyruvate → CTP + Pyruvate in the cytosol. CTP:Pyruvate O2-Phosphotransferase (EC 2.7.1.40), encoded by BN3267_RS16400. MetaNetX MNXR73676.
- H+ + Phosphoenolpyruvate + UDP → Pyruvate + UTP in the cytosol. UTP:Pyruvate O2-Phosphotransferase (EC 2.7.1.40), encoded by BN3267_RS16400. MetaNetX MNXR73681.
- dADP + H+ + Phosphoenolpyruvate → dATP + Pyruvate in the cytosol. DATP:Pyruvate O2-Phosphotransferase (EC 2.7.1.40), encoded by BN3267_RS16400. KEGG R01138; MetaNetX MNXR97145.
- dGDP + H+ + Phosphoenolpyruvate → dGTP + Pyruvate in the cytosol. DATP:Pyruvate O2-Phosphotransferase (EC 2.7.1.40), encoded by BN3267_RS16400. MetaNetX MNXR59293.
- ATP + D-Fructose 1-phosphate → ADP + D-Fructose 1,6-bisphosphate + H+ in the cytosol. fructose-1-phosphate kinase (EC 2.7.1.56), encoded by BN3267_RS04495. MetaNetX MNXR2301.
- beta D-glucose ⇌ D-glucose in the cytosol. aldose 1-epimerase (glucose), reversible (EC 5.1.3.3), encoded by BN3267_RS07165. MetaNetX MNXR93728.
- ATP + D-glucose → ADP + D-Glucose 6-phosphate + H+ in the cytosol. Hexokinase (D-Glucose:ATP) (EC 2.7.1.1, 2.7.1.2), no gene assigned. Rhea 17828; KEGG R00299; MetaNetX MNXR100612.
- ATP + D-Glucose 1-phosphate + H+ → ADP alpha-D-glucoside(2-) + Diphosphate in the cytosol. glucose-1-phosphate adenylyltransferase (EC 2.7.7.27), encoded by BN3267_RS05445 and BN3267_RS05440. MetaNetX MNXR33815.
- ATP + D-Tagatose 6-phosphate → ADP + H+ + D-Tagatose 1,6-biphosphate in the cytosol. Phosphofructokinase (EC 2.7.1.11), encoded by BN3267_RS05390 or BN3267_RS02450. MetaNetX MNXR4173.
- D-Glycerate 2-phosphate ⇌ 3-Phospho-D-glycerate in the cytosol. Phosphoglycerate Mutase (EC 5.4.2.1, 5.4.2.11, 5.4.2.12), encoded by BN3267_RS08445. Rhea 15904; KEGG R01518; MetaNetX MNXR102547.
- beta D-Glucose 1-phosphate ⇌ beta-D-glucose 6-phosphate in the cytosol. phosphoglucomutase (EC 5.4.2.2), encoded by BN3267_RS01375. MetaNetX MNXR6562.
- D-Glyceraldehyde + H2O + NAD+ ⇌ D-glycerate + 2 H+ + NADH in the cytosol. D-Glyceraldehyde:NAD+ Oxidoreductase Ec:1.2.1.3, encoded by BN3267_RS01705. MetaNetX MNXR2740.